Pathway: Glycerophospholipid metabolism - Candidatus Haliotispira prima
KEGG pathway hpri00564
Organism: Candidatus Haliotispira prima (Prokaryotes > Bacteria > Spirochaetota > Haliotispira)
Derived from the reference map by orthology, which does not show that the pathway is active here.
Only part of this genome's gene assignments is listed here.
Class: Metabolism > Lipid metabolism

Reactions
- 1,2-Diacyl-sn-glycerol => Phosphatidate. ATP + 1,2-Diacyl-sn-glycerol <=> ADP + Phosphatidate (R02240, EC 2.7.1.107). Catalysed by diacylglycerol kinase (ATP): P0082_09185.
